Target: A0A8I6AG82
Organism: Rattus norvegicus (translated from human by orthology)
Identifier: A0A8I6AG82

Regulation collected from pathway and interaction resources:
1. E2f4 regulates transcription of A0A8I6AG82 [HTRIdb; PMID 17531812]
2. Binding partners, no direction known: Ewsr1 [HPRD, SPIKE; PMID 16189514, 17145710]